Phosphatidylcholine biosynthesis in Balearica regulorum gibbericeps

Class: Phospholipid metabolism. Proteins placed by automatic annotation (unreviewed entries).

Sub-pathway: phosphatidylcholine from phosphocholine
Step 1 of 2: choline-phosphate cytidylyltransferase (EC 2.7.7.15). Genes: N312_11132 (A0A087V3Y2), N312_00885 (A0A087VQJ2)
  phosphocholine + CTP + H(+) = CDP-choline + diphosphate [RHEA:18997]

Not placed at a step:
Member. Genes: N312_11662 (A0A087VKV5)
  1,2-di-(9Z,12Z-octadecadienoyl)-sn-glycero-3-phospho-N,N-dimethylethanolamine + S-adenosyl-L-methionine = 1,2-di-(9Z,12Z-octadecadienoyl)-sn-glycero-3-phosphocholine + S-adenosyl-L-homocysteine + H(+) [RHEA:70747]
  1,2-di-(9Z-octadecenoyl)-sn-glycero-3-phosphoethanolamine + S-adenosyl-L-methionine = 1,2-di-(9Z-octadecenoyl)-sn-glycero-3-phospho-N-methylethanolamine + S-adenosyl-L-homocysteine + H(+) [RHEA:70619]
  1,2-di-(9Z-octadecenoyl)-sn-glycero-3-phospho-N-methylethanolamine + S-adenosyl-L-methionine = 1,2-di-(9Z-octadecenoyl)-sn-glycero-3-phospho-N,N-dimethylethanolamine + S-adenosyl-L-homocysteine + H(+) [RHEA:46112]
  1,2-di-(9Z,12Z-octadecadienoyl)-sn-glycero-3-phospho-N-methylethanolamine + S-adenosyl-L-methionine = 1,2-di-(9Z,12Z-octadecadienoyl)-sn-glycero-3-phospho-N,N-dimethylethanolamine + S-adenosyl-L-homocysteine + H(+) [RHEA:70743]
  1,2-di-(9Z,12Z,15Z-octadecatrienoyl)-sn-glycero-3-phospho-N,N-dimethylethanolamine + S-adenosyl-L-methionine = 1,2-di-(9Z,12Z,15Z-octadecatrienoyl)-sn-glycero-3-phosphocholine + S-adenosyl-L-homocysteine + H(+) [RHEA:70759]
  1-hexadecanoyl-2-(4Z,7Z,10Z,13Z,16Z,19Z-docosahexaenoyl)-sn-glycero-3-phospho-N-methylethanolamine + S-adenosyl-L-methionine = 1-hexadecanoyl-2-(4Z,7Z,10Z,13Z,16Z,19Z-docosahexaenoyl)-sn-glycero-3-phospho-N,N-dimethylethanolamine + S-adenosyl-L-homocysteine + H(+) [RHEA:70767]
  1,2-di-(9Z,12Z,15Z-octadecatrienoyl)-sn-glycero-3-phosphoethanolamine + S-adenosyl-L-methionine = 1,2-di-(9Z,12Z,15Z-octadecatrienoyl)-sn-glycero-3-phospho-N-methylethanolamine + S-adenosyl-L-homocysteine + H(+) [RHEA:70751]
  1-hexadecanoyl-2-(4Z,7Z,10Z,13Z,16Z,19Z-docosahexaenoyl)-sn-glycero-3-phospho-N,N-dimethylethanolamine + S-adenosyl-L-methionine = 1-hexadecanoyl-2-(4Z,7Z,10Z,13Z,16Z,19Z-docosahexaenoyl)-sn-glycero-3-phosphocholine + S-adenosyl-L-homocysteine + H(+) [RHEA:70771]
  1-hexadecanoyl-2-(4Z,7Z,10Z,13Z,16Z,19Z-docosahexaenoyl)-sn-glycero-3-phosphoethanolamine + S-adenosyl-L-methionine = 1-hexadecanoyl-2-(4Z,7Z,10Z,13Z,16Z,19Z-docosahexaenoyl)-sn-glycero-3-phospho-N-methylethanolamine + S-adenosyl-L-homocysteine + H(+) [RHEA:70763]
  1,2-di-(9Z-octadecenoyl)-sn-glycero-3-phospho-N,N-dimethylethanolamine + S-adenosyl-L-methionine = 1,2-di-(9Z-octadecenoyl)-sn-glycero-3-phosphocholine + S-adenosyl-L-homocysteine + H(+) [RHEA:70623]
  1,2-di-(9Z,12Z-octadecadienoyl)-sn-glycero-3-phosphoethanolamine + S-adenosyl-L-methionine = 1,2-di-(9Z,12Z-octadecadienoyl)-sn-glycero-3-phospho-N-methylethanolamine + S-adenosyl-L-homocysteine + H(+) [RHEA:70739]
  1,2-di-(9Z,12Z,15Z-octadecatrienoyl)-sn-glycero-3-phospho-N-methylethanolamine + S-adenosyl-L-methionine = 1,2-di-(9Z,12Z,15Z-octadecatrienoyl)-sn-glycero-3-phospho-N,N-dimethylethanolamine + S-adenosyl-L-homocysteine + H(+) [RHEA:70755]
